238.47 (emmamglass/ProbioticsAndWomensHealth): Peptidoglycan biosynthesis
Organism: Elizabethkingia meningoseptica
6 reactions and 10 genes.
The model file names no subsystems; reactions are grouped by the subsystem or pathway that their identifiers have in BiGG, VMH, KEGG or MetaCyc, so a group may be only a fragment of its pathway.
The model names genes by KEGG entries, such as thu:AC731_011185. These are probably homologs, not this organism's own genes.

1. Udp-N-Acetylmuramoyl-L-Alanyl-D-Glutamyl-L-Lysine:Alanyl-D-Alanine Ligase (Adp-Forming), EC 6.3.2.10
   UDP-N-acetylmuramoyl-L-alanyl-D-glutamyl-L-lysine + ATP + Ala-Ala <=> UDP-N-acetylmuramoyl-L-alanyl-D-glutamyl-L-lysyl-D-alanyl-D-alanine + ADP + Phosphate + H+  (cytosol)
   Genes: thu:AC731_011185 or emg:BBD33_13100 or hmo:HM1_1592

2. Undecaprenyl-diphosphate phosphohydrolase, EC 3.6.1.27
   Bactoprenyl diphosphate + H2O => Undecaprenylphosphate + Phosphate + 2 H+  (cytosol)
   Genes: tee:Tel_07705 or emg:BBD33_12030 or emg:BBD33_11840 or psed:DM292_00360 or spon:HME9304_02385

3. Udpmurac(Oyl-L-Ala-D-Gamma-Glu-L-Lys-D-Ala-D-Ala):Undecaprenyl-Phosphate Phospho-N-Acetylmuramoyl-Pentapeptide-Transferase, EC 2.7.8.13
   UDPMurAc(oyl-L-Ala-D-gamma-Glu-L-Lys-D-Ala-D-Ala) + Undecaprenylphosphate <=> MurAc(oyl-L-Ala-D-gamma-Glu-L-Lys-D-Ala-D-Ala)-diphospho- undecaprenol + UMP  (cytosol)
   Genes: emg:BBD33_02985

4. Udp-N-Acetylmuramoyl-L-Alanyl-Gamma-D-Glutamyl-Meso-2,6-Diaminopimeloyl-D-Alanyl-D-Alanine:Undecaprenyl-Phosphate Phospho-N-Acetylmuramoyl-Pentapeptide-Transferase, EC 2.7.8.13
   Undecaprenylphosphate + UDP-N-acetylmuramoyl-L-alanyl-D-glutamyl-6-carboxy-L-lysyl-D-alanyl- D-alanine <=> Undecaprenyl-diphospho-N-acetylmuramoyl-L-alanyl-D-glutamyl-meso-2-6-diaminopimeloyl-D-alanyl-D-alanine + UMP  (cytosol)
   Genes: emg:BBD33_02985

5. Udp-N-Acetyl-D-Glucosamine:Undecaprenyl-Diphospho-N-Acetylmuramoyl-L-Alanyl-Gamma-D-Glutamyl-Meso-2,6-Diaminopimeloyl-D-Alanyl-D-Alanine 4-Beta-N-Acetylglucosaminlytransferase, EC 2.4.1.227
   Undecaprenyl-diphospho-N-acetylmuramoyl-L-alanyl-D-glutamyl-meso-2-6-diaminopimeloyl-D-alanyl-D-alanine + UDP-N-acetylglucosamine <=> Undecaprenyl-diphospho-N-acetylmuramoyl--N-acetylglucosamine-L-ala-D-glu-meso-2-6-diaminopimeloyl-D-ala-D-ala + UDP  (cytosol)
   Genes: emg:BBD33_02970

6. Udp-N-Acetyl-D-Glucosamine:N-Acetyl-Alpha-D-Muramyl(Oyl-L-Ala-Gamma-D-Glu-L-Lys-D-Ala-D-Ala)-Diphosphoundecaprenol 4-Beta-N-Acetylglucosaminlytransferase, EC 2.4.1.227
   UDP-N-acetylglucosamine + MurAc(oyl-L-Ala-D-gamma-Glu-L-Lys-D-Ala-D-Ala)-diphospho- undecaprenol <=> Undecaprenyl-diphospho-N-acetylmuramoyl-(N-acetylglucosamine)-L-alanyl-gamma-D-glutamyl-L-lysyl-D-alanyl-D-alanine + UDP  (cytosol)
   Genes: emg:BBD33_02970